Phosphatidylcholine biosynthesis in Entamoeba dispar SAW760

Class: Phospholipid metabolism. Proteins placed by automatic annotation (unreviewed entries).

Member: phosphatidylethanolamine N-methyltransferase (EC 2.1.1.17); phosphatidyl-N-methylethanolamine N-methyltransferase (EC 2.1.1.71). Genes: EDI_093810 (B0EDH3)
  a 1,2-diacyl-sn-glycero-3-phosphoethanolamine + S-adenosyl-L-methionine = a 1,2-diacyl-sn-glycero-3-phospho-N-methylethanolamine + S-adenosyl-L-homocysteine + H(+) [RHEA:11164]
  a 1,2-diacyl-sn-glycero-3-phospho-N-methylethanolamine + S-adenosyl-L-methionine = a 1,2-diacyl-sn-glycero-3-phospho-N,N-dimethylethanolamine + S-adenosyl-L-homocysteine + H(+) [RHEA:32735]
  a 1,2-diacyl-sn-glycero-3-phospho-N,N-dimethylethanolamine + S-adenosyl-L-methionine = a 1,2-diacyl-sn-glycero-3-phosphocholine + S-adenosyl-L-homocysteine + H(+) [RHEA:32739]
